Fatty acid biosynthesis in Aureobasidium namibiae CBS 147.97

Class: Lipid metabolism. Proteins placed by automatic annotation (unreviewed entries).

Member: very-long-chain (3R)-3-hydroxyacyl-CoA dehydratase (EC 4.2.1.134). Genes: M436DRAFT_45345 (A0A074WKV2)
  a very-long-chain (3R)-3-hydroxyacyl-CoA = a very-long-chain (2E)-enoyl-CoA + H2O [RHEA:45812]
Member: very-long-chain 3-oxoacyl-CoA reductase (EC 1.1.1.330). Genes: M436DRAFT_46656 (A0A074WJX2)
  a very-long-chain (3R)-3-hydroxyacyl-CoA + NADP(+) = a very-long-chain 3-oxoacyl-CoA + NADPH + H(+) [RHEA:48680]
